Gut microbiome atlas model msp_1582: Nicotinate and nicotinamide metabolism
Organism: unclassified Butyricimonas (metagenomic species pangenome msp_1582)
15 reactions.
The model file names no subsystems; reactions are grouped by the subsystem or pathway that their identifiers have in BiGG, VMH, KEGG or MetaCyc, so a group may be only a fragment of its pathway.

- H2O + NAD => AMP + Nicotinamide ribonucleotide in the cytosol. NAD+ phosphohydrolase (EC 3.6.1.22, 3.6.1.9), no gene assigned.
- ATP + Nicotinamide ribonucleotide <=> NAD + PPi in the cytosol. ATP:nicotinamide-nucleotide adenylyltransferase (EC 2.7.7.1, 2.7.7.18), no gene assigned.
- H2O + Nicotinamide ribonucleotide => NH3 + Nicotinate ribonucleotide in the cytosol. Nicotinamide-D-ribonucleotide amidohydrolase (EC 3.5.1.42), no gene assigned.
- PPi + Nicotinate ribonucleotide <=> H+ + PRPP + Niacin in the cytosol. Nicotinate D-ribonucleotide:pyrophosphate phosphoribosyltransferase (EC 2.4.2.11), no gene assigned.
- Phosphate + Nicotinate D-ribonucleoside <=> Niacin + Ribose 1-phosphate in the cytosol. Nicotinate D-ribonucleoside:orthophosphate ribosyltransferase (EC 2.4.2.1), no gene assigned.
- Phosphate + N-Ribosylnicotinamide <=> Nicotinamide + Ribose 1-phosphate in the cytosol. N-Ribosylnicotinamide:orthophosphate ribosyltransferase (EC 2.4.2.1), no gene assigned.
- ATP + Nicotinate ribonucleotide <=> PPi + Deamido-NAD in the cytosol. ATP:nicotinamide-nucleotide adenylyltransferase (EC 2.7.7.1, 2.7.7.18), no gene assigned.
- H2O + ATP + L-Glutamine + Deamido-NAD => NAD + PPi + AMP + L-Glutamate in the cytosol. Deamido-NAD+:L-glutamine amido-ligase (AMP-forming) (EC 6.3.5.1), no gene assigned.
- H2O + Deamido-NAD => AMP + Nicotinate ribonucleotide in the cytosol. Deamino-NAD+ nucleotidohydrolase (EC 3.6.1.9, 3.6.1.22), no gene assigned.
- H2O + Nicotinate ribonucleotide => Phosphate + H+ + Nicotinate D-ribonucleoside in the cytosol. Nicotinate D-ribonucleotide phosphohydrolase (EC 3.1.3.5), no gene assigned.
- H2O + Nicotinamide ribonucleotide => Phosphate + H+ + N-Ribosylnicotinamide in the cytosol. Nicotinamide ribonucleotide phosphohydrolase (EC 3.1.3.5), no gene assigned.
- ATP + N-Ribosylnicotinamide => ADP + Nicotinamide ribonucleotide in the cytosol. ATP:N-ribosylnicotinamide 5'-phosphotransferase (EC 2.7.1.22), no gene assigned.
- ATP + NAD => NADP + ADP in the cytosol. ATP:NAD+ 2'-phosphotransferase (EC 2.7.1.23), no gene assigned.
- O2 + L-Aspartate => H2O2 + H+ + Iminoaspartate in the cytosol. L-aspartate oxidase (EC 1.4.3.16), no gene assigned.
- Glycerone-phosphate + Iminoaspartate => 2 H2O + Phosphate + H+ + Quinolinate in the cytosol. quinolinate synthase (EC 2.5.1.72), no gene assigned.